Organism: Magnolia biondii
Source: MapMan bin assignment (PLAZA 5.0)

Genes assigned to this bin (2):
- MBI03_g17761_MAGBIO
- MBI15_g32307_MAGBIO

MapMan bin: Phytohormone action > auxin > conjugation and degradation > indole-3-acetic acid carboxyl methyltransferase (MES17)
Identifier: 11.2.3.2
Parent bin: Phytohormone action > auxin > conjugation and degradation
